D-ribose degradation in Photobacterium marinum

Class: Carbohydrate metabolism. Proteins placed by automatic annotation (unreviewed entries).

Sub-pathway: D-ribose 5-phosphate from beta-D-ribopyranose
Step 1 of 2: D-ribose pyranase (EC 5.4.99.62). Genes: rbsD (C942_04641, L8JHL4)
  beta-D-ribopyranose = beta-D-ribofuranose [RHEA:25432]
Step 2 of 2: ribokinase (EC 2.7.1.15). Genes: rbsK (C942_04637, L8JFB7)
  D-ribose + ATP = D-ribose 5-phosphate + ADP + H(+) [RHEA:13697]
